DNA damage response > homologous recombination repair (HR) > Smc5-Smc6 complex > NSE1-NSE3-NSE4 subcomplex > ubiquitin ligase component NSE1
Cenchrus purpureus, MapMan bin assignment (PLAZA 5.0)

Identifier: 14.3.6.2.2
Parent bin: DNA damage response > homologous recombination repair (HR) > Smc5-Smc6 complex > NSE1-NSE3-NSE4 subcomplex

Genes assigned to this bin (5):
GWHGAORA010706, GWHGAORA010924, GWHGAORA005605, GWHGAORA043031, GWHGAORA019761
